Organism: Bradyrhizobium forestalis. Proteins placed by automatic annotation (unreviewed entries).

Sub-pathway: CO(2) and formate from oxalate
Step 1 of 2: formyl-CoA transferase (EC 2.8.3.16). Genes: frc (CVM73_02035, A0A2M8RHB8)
  formyl-CoA + oxalate = oxalyl-CoA + formate [RHEA:16545]

Pathway: oxalate degradation (metabolic intermediate degradation) in Bradyrhizobium forestalis.
